One subsystem of AGORA2 Edwardsiella tarda FL6 60, a genome-scale metabolic model of Edwardsiella tarda FL6 60, version 2.01: 3 reactions and 3 genes.

1. Carnityl-CoA dehydratse, EC 4.2.1.149
   L-Carnitinyl-CoA <-> crotonobetainyl-CoA + Water  (cytosol)
   Genes: 6666666.59001.peg.2502

2. NADPH protein-disulfide oxidoreductase
   Nicotinamide adenine dinucleotide phosphate + Protein dithiol <-> proton + Nicotinamide adenine dinucleotide phosphate - reduced + Protein disulfide  (cytosol)
   Genes: 6666666.59001.peg.275

3. Peptide-methionine thioredoxin-disulfide S-oxidoreductase
   Water + Peptide-L-methionine + Oxidized thioredoxin <-> Peptide-L-methionine (R)-S-oxide + Reduced thioredoxin  (cytosol)
   Genes: 6666666.59001.peg.1428

Subsystem: Others